EMBL GEMs Mycobacterium colombiense CECT 3035: genome-scale metabolic model of Mycobacterium colombiense CECT 3035
Built automatically with CarveMe from the RefSeq genome (Machado et al. 2018, PMID 30192979).

The model has 1468 reactions, 1066 metabolites and 861 genes. Metabolites by compartment: cytosol 784, extracellular space 143, periplasm 139.
The model file names no subsystems; reactions are grouped by the subsystem or pathway that their identifiers have in BiGG, VMH, KEGG or MetaCyc, so a group may be only a fragment of its pathway.

Subsystems (reactions, genes):
- Exchange and demand reactions: 141, 0
- Cofactor and Prosthetic Group Biosynthesis: 108, 95
- Transport, Inner Membrane: 97, 27
- Glycerophospholipid metabolism: 88, 21
- Alternate Carbon Metabolism: 82, 91
- Transport: 79, 54
- Nucleotide Salvage Pathway: 78, 58
- Cell Envelope Biosynthesis: 77, 47
- Transport, Outer Membrane Porin: 59, 3
- Membrane Lipid Metabolism: 44, 40
- Arginine and proline metabolism: 34, 29
- Inorganic Ion Transport and Metabolism: 33, 14
- Transport, extracellular: 27, 12
- Glycolysis / Gluconeogenesis: 22, 32
- Tyrosine, Tryptophan, and Phenylalanine Metabolism: 21, 20
- Purine and Pyrimidine Biosynthesis: 20, 23
- Oxidative Phosphorylation: 20, 50
- Methionine Metabolism: 19, 13
- Valine, leucine, and isoleucine metabolism: 17, 20
- Reactions with no subsystem: 16, 10
- Murein Recycling: 15, 6
- Citric Acid Cycle: 15, 21
- Threonine and Lysine Metabolism: 14, 18
- Pyruvate metabolism: 13, 17
- Fatty Acid Metabolism: 13, 9
- Folate Metabolism: 12, 11
- Nitrogen metabolism: 11, 10
- Membrane Metabolism: 10, 2
- Histidine metabolism: 10, 12
- Pentose phosphate pathway: 10, 9
- Transport, Outer Membrane: 9, 2
- Cysteine Metabolism: 8, 17
- Carbohydrates and related molecules: 8, 3
- Anaplerotic Reactions: 8, 9
- Aromatic Compounds Degradation, B Ketoadipate pathway: 7, 7
- Vitamins and Cofactor Biosynthesis: 7, 4
- Redox Metabolism: 7, 11
- Glycine and Serine Metabolism: 7, 11
- Phosphate and sulfur: 7, 1
- Sulfur metabolism: 6, 4
- Lysine metabolism: 6, 2
- Fatty acid activation: 6, 11
- Murein Biosynthesis: 6, 3
- 4 hydroxyphenylacetate catabolism: 5, 4
- Lipids: 5, 5
- Alanine and Aspartate Metabolism: 5, 7
- Methylglyoxal Metabolism: 5, 8
- Valine, leucine and isoleucine degradation: 5, 4
- PHAs Metabolism: 4, 1
- Other Amino Acid Metabolism: 4, 3
- Putative Transporters: 4, 2
- Glyoxylate and dicarboxylate metabolism: 4, 5
- Central Metabolism: 4, 6
- Lipopolysaccharide Biosynthesis / Recycling: 4, 0
- Aromatic Acid Breakdown: 3, 2
- Tyrosine metabolism: 3, 2
- Fatty Acid Degradation: 3, 10
- Riboflavin metabolism: 3, 3
- Propanoate metabolism: 3, 9
- Nucleotide Metabolism: 3, 3
- Amino Acid Metabolism: 3, 5
- Starch and sucrose metabolism: 3, 3
- Secondary transporters: 3, 0
- Membrane bioenergetics: 3, 1
- Pyrimidine metabolism: 3, 1
- Galactose metabolism: 3, 0
- Glutamate metabolism: 3, 6
- Energy Metabolism: 3, 2
- Amino acids and related molecules: 3, 2
- TCA cycle: 3, 8
- Purine synthesis: 2, 1
- Glycerolipid metabolism: 2, 4
- Glycine, serine and threonine metabolism: 2, 4
- Alternate Carbon and Nitrogen source, Amines and Polyamines Metabolism: 2, 2
- Butanoate metabolism: 2, 5
- Aromatic Compound degradation: 2, 1
- Nucleotides: 2, 3
- Respiratory chain: 2, 2
- Glucan Metabolism: 2, 1
- Glycine, serine, alanine, and threonine metabolism: 2, 1
- Channel-type facilitator: 2, 3
- Fructose and mannose metabolism: 2, 2
- Mannitol Metabolism: 2, 0
- Sugar Metabolism: 2, 2
- NAD Metabolism: 2, 2
- Biomass and maintenance functions: 2, 3
- Gluconeogenesis: 2, 5
- Phenylalanine metabolism: 2, 1
- Respiration: 2, 2
- Xylan Metabolism: 2, 1
- Benzoate degradation: 1, 3
- Urea cycle and metabolism of amino groups: 1, 1
- Aminosugars metabolism: 1, 1
- Transport of unknown mechanism: 1, 0
- Thiamine metabolism: 1, 1
- IMP Biosynthesis: 1, 2
- Ubiquinone Biosynthesis: 1, 1
- Cellulose Metabolism: 1, 0
- Folate biosynthesis: 1, 0
- UTP/CTP de novo Synthesis: 1, 1
- Methane metabolism: 1, 1
- Wood Ljungadhl Pathway: 1, 2
- Photosynthesis: 1, 0
- One carbon pool by folate: 1, 1
- DGLU transport: 1, 0
- Glyoxylate Metabolism: 1, 1
- Calvin cycle/Pentose phosphate pathway: 1, 1
- Glutathione metabolism: 1, 1
- Laminarine Metabolism: 1, 1
- Inositol phosphate metabolism: 1, 1
- 1 2 Propanediol Catabolism: 1, 1
- Inositol Metabolism: 1, 1
- Nicotinate and nicotinamide metabolism: 1, 1
- Purine metabolism: 1, 1
- Other: 1, 0
- Nitrite metabolism: 1, 1
- CoA Biosynthesis: 1, 1
- Vitamin B6 metabolism: 1, 1
- Pyridoxine Metabolism: 1, 1
- Cofactor Metabolism: 1, 1
- Cofactor and Prosthetic Group Metabolism: 1, 3
- Tryptophan metabolism: 1, 1
- Nucleotides and nucleic acids: 1, 0
- Aromatic Compounds Degradation, Toluene Pathway: 1, 2

Biomass reaction Biomass reaction: 0.000215957 10-Formyltetrahydrofolate + 0.497466 L-Alanine + 0.000215957 S-Adenosyl-L-methionine + 0.286451 L-Arginine + 0.233442 L-Asparagine + 0.233442 L-Aspartate + 52.4155 ATP + 0.00504062 Calcium + 0.00504062 Chloride + 0.000557809 Coenzyme A + 9.68419e-05 Co2+ + 0.129292 CTP + 0.000686609 Cu2+ + 0.0886878 L-Cysteine + 0.0253397 DATP + 0.0261638 DCTP + 0.0261638 DGTP + 0.0253397 DTTP + 0.000215957 Flavin adenine dinucleotide oxidized + 0.00650293 Fe2+ + 0.00756142 Fe3+ + 0.254849 L-Glutamine + 0.254849 L-Glutamate + 0.59329 Glycine + 0.208303 GTP + 47.0666 H2O + 0.0917461 L-Histidine + 0.281354 L-Isoleucine + 0.189029 Potassium + 0.436303 L-Leucine + 0.332324 L-Lysine + 0.148832 L-Methionine + 0.00840103 Magnesium + 0.000215957 5,10-Methylenetetrahydrofolate + 0.000669178 Mn2+ + 9.68419e-05 Menaquinol 8 + 0.00177318 Nicotinamide adenine dinucleotide + 0.000432883 Nicotinamide adenine dinucleotide phosphate + 0.179414 L-Phenylalanine + 0.214074 L-Proline + 0.000215957 Pyridoxal 5'-phosphate + 0.000215957 Riboflavin + 0.208977 L-Serine + 0.004201 Sulfate + 0.000215957 5,6,7,8-Tetrahydrofolate + 0.000215957 Thiamine diphosphate + 0.245675 L-Threonine + 0.0550478 L-Tryptophan + 0.133541 L-Tyrosine + 0.0968419 Undecaprenyl-diphospho-N-acetylmuramoyl-(N-acetylglucosamine)-L-ala-D-glu-meso-2,6-diaminopimeloyl-D-ala-D-ala + 0.139553 UTP + 0.409798 L-Valine + 0.000330231 Zinc => 52.2462 ADP + 52.2462 H+ + 52.242 Phosphate + 0.749462 Diphosphate